Protein homeostasis > ubiquitin-proteasome system > 26S proteasome > 20S core particle > beta-type components > component beta type-6
Gossypium hirsutum, MapMan bin assignment (PLAZA 5.0)

Identifier: 19.2.5.1.2.6
Parent bin: Protein homeostasis > ubiquitin-proteasome system > 26S proteasome > 20S core particle > beta-type components

Genes assigned to this bin (4):
- Gohir.D08G042300
- Gohir.A07G145500
- Gohir.A08G031200
- Gohir.D07G151700
